# Rprd1a
Organism: Mus musculus (translated from human by orthology)
Evidence: text mining, prediction, high-throughput screens or automatic expansion of pathway diagrams; not curated as such by hand
Identifier: Q8VDS4
Protein name: Regulation of nuclear pre-mRNA domain-containing protein 1A

Text-mined or predicted regulation:
1. Transcription factors without a cited paper, each regulates transcription of Rprd1a: Cebpa, Ctcf, Egr1, Ets1, Fos, Gata2, Gata3, Spi1, Tal1, Tfap2c [PAZAR, DoRothEA confidence D]; Hoxb13 [ReMap, DoRothEA confidence D]